23S rRNA modification in Faecalibacillus intestinalis 14EGH31

Genome GCF_015097455.1 (Erysipelotrichia); 7 of 12 orthologous groups present.

- RlmH, 23S rRNA pseudoU1915 N3-methylase RlmH (COG1576; EC 2.1.1.177): Fi14EGH31_RS13955 (WP_117346232.1, 159 aa)
- RlmK, 23S rRNA G2069 N7-methylase RlmK or C1962 C5-methylase RlmI (COG1092; EC 2.1.1.264): Fi14EGH31_RS12725 (WP_117481113.1, 400 aa)
- RlmN, 23S rRNA A2503 and tRNA A37 adenine C2-methylase RlmN (COG0820; EC 2.1.1.192): Fi14EGH31_RS11960 (WP_118573335.1, 340 aa)
- RlhA, 23S rRNA C2501 and tRNA U34 5'-hydroxylation protein RlhA/YrrN/YrrO (COG0826): Fi14EGH31_RS06305 (WP_022001128.1, 310 aa), Fi14EGH31_RS06310 (WP_200765259.1, 417 aa), Fi14EGH31_RS07820 (WP_117346906.1, 767 aa)
- RluA, 23S rRNA- or tRNA-specific pseudouridine synthase RluA (COG0564; EC 5.4.99.28;EC 5.4.99.29): Fi14EGH31_RS02870 (WP_200765116.1, 269 aa), Fi14EGH31_RS02940 (WP_022001416.1, 272 aa), Fi14EGH31_RS06250 (WP_117347115.1, 326 aa), Fi14EGH31_RS09375 (WP_117346745.1, 301 aa), Fi14EGH31_RS14000 (WP_117864587.1, 296 aa)
- MrnC, 23S rRNA maturation mini-RNase III (COG1939; EC 3.1.26.-): Fi14EGH31_RS12940 (WP_022002631.1, 130 aa)
- YhaM, 23S rRNA maturation 3'-5' exoribonuclease YhaM (COG3481): Fi14EGH31_RS03925 (WP_022001187.1, 193 aa), Fi14EGH31_RS08850 (WP_117346812.1, 316 aa)
Not found in this genome: RlmE (COG0293), RlmF (COG3129), RlmJ (COG2961), RlmL (COG0116), RlmM (COG2933)
